Valine, leucine and isoleucine biosynthesis - Spirosoma radiotolerans
KEGG pathway srd00290
Organism: Spirosoma radiotolerans (Prokaryotes > Bacteria > Bacteroidota > Spirosoma)
Projected from a reference pathway through KEGG orthologs, so not all of it need apply to this organism.
Only part of this genome's gene assignments is listed here.
Class: Metabolism > Amino acid metabolism

Valine/isoleucine biosynthesis, pyruvate => valine / 2-oxobutanoate => isoleucine (module M00019, complete in this genome):
1) Pyruvate => (S)-2-Acetolactate. (S)-2-Acetolactate + CO2 <=> 2 Pyruvate (R00226, EC 2.2.1.6). Catalysed by acetolactate synthase I/II/III large subunit: SD10_23355; acetolactate synthase I/III small subunit: SD10_23360.
2) (S)-2-Acetolactate <=> 3-Hydroxy-3-methyl-2-oxobutanoic acid (R05071, EC 1.1.1.86). Catalysed by ketol-acid reductoisomerase: SD10_23365.
3) 3-Hydroxy-3-methyl-2-oxobutanoic acid <=> (R)-2,3-Dihydroxy-3-methylbutanoate. (R)-2,3-Dihydroxy-3-methylbutanoate + NADP+ <=> 3-Hydroxy-3-methyl-2-oxobutanoic acid + NADPH + H+ (R04440, EC 1.1.1.86). Catalysed by ketol-acid reductoisomerase: SD10_23365.
  Alternative to steps 2-3: (S)-2-Acetolactate => (R)-2,3-Dihydroxy-3-methylbutanoate. (R)-2,3-Dihydroxy-3-methylbutanoate + NADP+ <=> (S)-2-Acetolactate + NADPH + H+ (R04439, EC 1.1.1.86). Catalysed by ketol-acid reductoisomerase: SD10_23365.
4) (R)-2,3-Dihydroxy-3-methylbutanoate => 3-Methyl-2-oxobutanoic acid. (R)-2,3-Dihydroxy-3-methylbutanoate <=> 3-Methyl-2-oxobutanoic acid + H2O (R04441, EC 4.2.1.9). Catalysed by dihydroxy-acid dehydratase: SD10_23350.
5) 3-Methyl-2-oxobutanoic acid => L-Valine. L-Valine + 2-Oxoglutarate <=> 3-Methyl-2-oxobutanoic acid + L-Glutamate (R01214, EC 2.6.1.42). Catalysed by branched-chain amino acid aminotransferase: SD10_17895.
6) New starting compound: 2-Oxobutanoate => (S)-2-Aceto-2-hydroxybutanoate. Pyruvate + 2-Oxobutanoate <=> (S)-2-Aceto-2-hydroxybutanoate + CO2 (R08648, EC 2.2.1.6). Catalysed by acetolactate synthase I/II/III large subunit: SD10_23355; acetolactate synthase I/III small subunit: SD10_23360.
7) (S)-2-Aceto-2-hydroxybutanoate <=> (R)-3-Hydroxy-3-methyl-2-oxopentanoate (R05069, EC 1.1.1.86). Catalysed by ketol-acid reductoisomerase: SD10_23365.
8) (R)-3-Hydroxy-3-methyl-2-oxopentanoate <=> (R)-2,3-Dihydroxy-3-methylpentanoate. (R)-2,3-Dihydroxy-3-methylpentanoate + NADP+ <=> (R)-3-Hydroxy-3-methyl-2-oxopentanoate + NADPH + H+ (R05068, EC 1.1.1.86). Catalysed by ketol-acid reductoisomerase: SD10_23365.
9) (R)-2,3-Dihydroxy-3-methylpentanoate => (S)-3-Methyl-2-oxopentanoic acid. (R)-2,3-Dihydroxy-3-methylpentanoate <=> (S)-3-Methyl-2-oxopentanoic acid + H2O (R05070, EC 4.2.1.9). Catalysed by dihydroxy-acid dehydratase: SD10_23350.
10) (S)-3-Methyl-2-oxopentanoic acid => L-Isoleucine. L-Isoleucine + 2-Oxoglutarate <=> (S)-3-Methyl-2-oxopentanoic acid + L-Glutamate (R02199, EC 2.6.1.42). Catalysed by branched-chain amino acid aminotransferase: SD10_17895.

Isoleucine biosynthesis, pyruvate => 2-oxobutanoate (module M00535, complete in this genome):
1) Pyruvate => (R)-2-Methylmalate. Acetyl-CoA + Pyruvate + H2O <=> (R)-2-Methylmalate + CoA (R07399, EC 2.3.3.21). Catalysed by (R)-citramalate synthase: SD10_23415.
2) (R)-2-Methylmalate => 2-Methylmaleate. (R)-2-Methylmalate <=> 2-Methylmaleate + H2O (R03896, EC 4.2.1.35). Catalysed by 3-isopropylmalate/(R)-2-methylmalate dehydratase large subunit: SD10_23405; 3-isopropylmalate/(R)-2-methylmalate dehydratase small subunit: SD10_23410.
3) 2-Methylmaleate => D-erythro-3-Methylmalate. 2-Methylmaleate + H2O <=> D-erythro-3-Methylmalate (R03898, EC 4.2.1.35). Catalysed by 3-isopropylmalate/(R)-2-methylmalate dehydratase large subunit: SD10_23405; 3-isopropylmalate/(R)-2-methylmalate dehydratase small subunit: SD10_23410.
4) D-erythro-3-Methylmalate => 2-Oxobutanoate. 2-Oxobutanoate + CO2 + NADH + H+ <=> D-erythro-3-Methylmalate + NAD+ (R00994, EC 1.1.1.85). Catalysed by 3-isopropylmalate dehydrogenase: SD10_23425.

Leucine biosynthesis, 2-oxoisovalerate => 2-oxoisocaproate (module M00432, partly present):
1) 3-Methyl-2-oxobutanoic acid + Acetyl-CoA => alpha-Isopropylmalate. Reaction R01213.
2) alpha-Isopropylmalate <=> (2R,3S)-3-Isopropylmalate. alpha-Isopropylmalate <=> 2-Isopropylmaleate + H2O (R03968, EC 4.2.1.33). Catalysed by 3-isopropylmalate/(R)-2-methylmalate dehydratase large subunit: SD10_23405; 3-isopropylmalate/(R)-2-methylmalate dehydratase small subunit: SD10_23410. Then: (2R,3S)-3-Isopropylmalate <=> 2-Isopropylmaleate + H2O (R04001, EC 4.2.1.33). Catalysed by 3-isopropylmalate/(R)-2-methylmalate dehydratase large subunit: SD10_23405; 3-isopropylmalate/(R)-2-methylmalate dehydratase small subunit: SD10_23410.
3) (2R,3S)-3-Isopropylmalate => 4-Methyl-2-oxopentanoate. (2R,3S)-3-Isopropylmalate + NAD+ <=> (2S)-2-Isopropyl-3-oxosuccinate + NADH + H+ (R04426, EC 1.1.1.85). Catalysed by 3-isopropylmalate dehydrogenase: SD10_23425. Then: 4-Methyl-2-oxopentanoate + CO2 <=> (2S)-2-Isopropyl-3-oxosuccinate (R01652). Non-enzymatic.

Further reactions:
  L-Threonine => 2-Oxobutanoate. L-Threonine <=> 2-Oxobutanoate + Ammonia (R00996, EC 4.3.1.19). Catalysed by threonine dehydratase: SD10_23370.
  3-Methyl-2-oxobutanoic acid <=> L-Valine. L-Valine + Pyruvate <=> 3-Methyl-2-oxobutanoic acid + L-Alanine (R01215, EC 2.6.1.66). Catalysed by alanine-synthesizing transaminase: SD10_12920.
  L-Leucine <=> 4-Methyl-2-oxopentanoate. L-Leucine + 2-Oxoglutarate <=> 4-Methyl-2-oxopentanoate + L-Glutamate (R01090, EC 2.6.1.42). Catalysed by branched-chain amino acid aminotransferase: SD10_17895.

Modules complete in this genome:
  Valine/isoleucine biosynthesis, pyruvate => valine / 2-oxobutanoate => isoleucine (M00019)
  Isoleucine biosynthesis, pyruvate => 2-oxobutanoate (M00535)
  Isoleucine biosynthesis, threonine => 2-oxobutanoate => isoleucine (M00570)
